MapMan bin: Cell cycle organisation > mitosis and meiosis > sister chromatid separation > cohesin regulator complex
Species: Zoysia japonica ssp. nagirizaki
Database: MapMan bin assignment (PLAZA 5.0)
Identifier: 13.3.4.1
Parent bin: Cell cycle organisation > mitosis and meiosis > sister chromatid separation
Child terms with annotated genes: Cell cycle organisation > mitosis and meiosis > sister chromatid separation > cohesin regulator complex > mitotic-specific Kleisin-type component SCC1 (1); Cell cycle organisation > mitosis and meiosis > sister chromatid separation > cohesin regulator complex > meiotic-specific Kleisin-type component SYN1 (1); Cell cycle organisation > mitosis and meiosis > sister chromatid separation > cohesin regulator complex > component SCC3 (1)

Cell cycle organisation > mitosis and meiosis > sister chromatid separation > cohesin regulator complex > mitotic-specific Kleisin-type component SCC1 (1):
Zjn_sc00010.1.g02120.1.sm.mkhc

Cell cycle organisation > mitosis and meiosis > sister chromatid separation > cohesin regulator complex > meiotic-specific Kleisin-type component SYN1 (1):
Zjn_sc00027.1.g00710.1.sm.mk

Cell cycle organisation > mitosis and meiosis > sister chromatid separation > cohesin regulator complex > component SCC3 (1):
Zjn_sc00096.1.g00990.1.sm.mkhc
